EMBL GEMs Desulfoplanes formicivorans Pf12B: Tyrosine, Tryptophan, and Phenylalanine Metabolism
Organism: Desulfoplanes formicivorans Pf12B
22 reactions and 28 genes.
The model file names no subsystems; reactions are grouped by the subsystem or pathway that their identifiers have in BiGG, VMH, KEGG or MetaCyc, so a group may be only a fragment of its pathway.

reaction | equation | compartment | EC | gene rule | PMID
3-deoxy-D-arabino-heptulosonate 7-phosphate synthetase | D-Erythrose 4-phosphate + H2O + Phosphoenolpyruvate -> 2-Dehydro-3-deoxy-D-arabino-heptonate 7-phosphate + Phosphate | cytosol | 2.5.1.54 | - | -
3-dehydroquinate synthase | 2-Dehydro-3-deoxy-D-arabino-heptonate 7-phosphate -> 3-Dehydroquinate + Phosphate | cytosol | 4.2.3.4 | - | -
3-dehydroquinate dehydratase, irreversible | 3-Dehydroquinate -> 3-Dehydroshikimate + H2O | cytosol | 4.2.1.10 | WP_069857446.1 or WP_069857669.1 | -
Shikimate dehydrogenase | 3-Dehydroshikimate + H+ + NADPH <-> NADP+ + Shikimate | cytosol | 1.1.1.282 | WP_069857861.1 | -
Shikimate kinase | ATP + Shikimate -> ADP + H+ + Shikimate 5-phosphate | cytosol | 2.7.1.71 | WP_069857816.1 or WP_069859770.1 | -
3-phosphoshikimate 1-carboxyvinyltransferase | Phosphoenolpyruvate + Shikimate 5-phosphate <-> 5-O-(1-Carboxyvinyl)-3-phosphoshikimate + Phosphate | cytosol | 2.5.1.19 | WP_069857990.1 | -
Chorismate synthase | 5-O-(1-Carboxyvinyl)-3-phosphoshikimate -> Chorismate + Phosphate | cytosol | 4.2.3.5 | WP_069860204.1 | -
Anthranilate synthase | Chorismate + L-Glutamine -> Anthranilate + L-Glutamate + H+ + Pyruvate | cytosol | 4.1.3.27 | WP_069859693.1 or WP_069859695.1 or WP_069859696.1 or (WP_069859693.1 and WP_069859694.1) | -
Anthranilate phosphoribosyltransferase | Anthranilate + 5-Phospho-alpha-D-ribose 1-diphosphate -> Diphosphate + N-(5-Phospho-D-ribosyl)anthranilate | cytosol | 2.4.2.18 | WP_069859693.1 or WP_069859695.1 | -
Phosphoribosylanthranilate isomerase (irreversible) | N-(5-Phospho-D-ribosyl)anthranilate -> 1-(2-Carboxyphenylamino)-1-deoxy-D-ribulose 5-phosphate | cytosol | 5.3.1.24 | WP_069859696.1 or WP_083254674.1 | -
Indole-3-glycerol-phosphate synthase | 1-(2-Carboxyphenylamino)-1-deoxy-D-ribulose 5-phosphate + H+ -> C'-(3-Indolyl)-glycerol 3-phosphate + CO2 + H2O | cytosol | 4.1.1.48 | WP_069859696.1 | -
Tryptophan synthase (indoleglycerol phosphate) | C'-(3-Indolyl)-glycerol 3-phosphate + L-Serine -> Glyceraldehyde 3-phosphate + H2O + L-Tryptophan | cytosol | 4.2.1.20 | WP_083254660.1 or (WP_069858899.1 and WP_083254660.1) or (WP_069859818.1 and WP_083254660.1) | -
Tryptophan synthase (indoleglycerol phosphate) | C'-(3-Indolyl)-glycerol 3-phosphate -> Glyceraldehyde 3-phosphate + Indole | cytosol | 4.2.1.20 | WP_083254660.1 | -
Tryptophan synthase (indole) | Indole + L-Serine -> H2O + L-Tryptophan | cytosol | 4.2.1.20 | WP_069858899.1 or WP_069859818.1 | -
Phenylalanine transaminase | 2-Oxoglutarate + L-Phenylalanine <-> L-Glutamate + Phenylpyruvate | cytosol | 2.6.1.9 | WP_069857788.1 or WP_069858240.1 or WP_069858689.1 or WP_069859481.1 or WP_069859930.1 or WP_069860227.1 or WP_083254662.1 | -
Tyrosine transaminase | 2-Oxoglutarate + L-Tyrosine <-> 3-(4-Hydroxyphenyl)pyruvate + L-Glutamate | cytosol | 2.6.1.1, 2.6.1.5, 2.6.1.57 | WP_069857788.1 or WP_069858240.1 or WP_069859481.1 or WP_069859930.1 or WP_069860227.1 or WP_083254662.1 | -
Indolepyruvate ferredoxin oxidoreductase (hydroxyphenylpyvurate) | 3-(4-Hydroxyphenyl)pyruvate + CoA + Ferredoxin (oxidized form 4:2) <-> CO2 + H+ + 4 Hydroxyphenylacetyl CoA C29H42N7O18P3S + Ferredoxin (reduced form 4:2) | cytosol | - | WP_069857857.1 and WP_069857858.1 and WP_069857859.1 and WP_069857860.1 | -
Indolepyruvate ferredoxin oxidoreductase (phenylpyvurate) | CoA + Phenylpyruvate + Ferredoxin (oxidized form 4:2) <-> CO2 + H+ + Phenylacetyl-CoA + Ferredoxin (reduced form 4:2) | cytosol | - | WP_069857857.1 and WP_069857858.1 and WP_069857859.1 and WP_069857860.1 | -
Indolepyruvate ferredoxin oxidoreductase | CoA + Indolepyruvate + Ferredoxin (oxidized form 4:2) <-> CO2 + H+ + Ferredoxin (reduced form 4:2) + S-2-(indol-3-yl)acetyl-CoA | cytosol | - | WP_069857857.1 and WP_069857858.1 and WP_069857859.1 and WP_069857860.1 | -
Chorismate mutase | Chorismate -> Prephenate | cytosol | 5.4.99.5 | WP_083254499.1 or WP_083254500.1 | -
Prephenate dehydrogenase | NAD+ + Prephenate -> 3-(4-Hydroxyphenyl)pyruvate + CO2 + NADH | cytosol | 1.3.1.12 | WP_083254500.1 | -
Prephenate dehydratase | H+ + Prephenate -> CO2 + H2O + Phenylpyruvate | cytosol | 4.2.1.91 | WP_083254499.1 | -

Genes: WP_069859693.1, WP_069859695.1, WP_069859696.1, WP_069859694.1, WP_083254499.1, WP_083254500.1, WP_069860204.1, WP_069857446.1, WP_069857669.1, WP_069857857.1, WP_069857858.1, WP_069857859.1, WP_069857860.1, WP_069857788.1, WP_069858240.1, WP_069858689.1, WP_069859481.1, WP_069859930.1, WP_069860227.1, WP_083254662.1, WP_083254674.1, WP_069857990.1, WP_069857861.1, WP_069857816.1, WP_069859770.1, WP_083254660.1, WP_069858899.1, WP_069859818.1